Cell Cycle

Organism: Sus scrofa
Source: Reactome R-SSC-1640170; GO: cell cycle (GO:0007049)

Inferred computationally, by protein orthology, from the curated human pathway; names of forms and residue numbers follow that pathway's proteins.

Child pathways:
- Chromosome Maintenance
- Cell Cycle Checkpoints
- Cell Cycle, Mitotic
- Meiosis

Participating genes (sub-pathways included) (550): A0A286ZS34, A0A480VJI0, A0A5G2QK72, A0A5G2QZC6, A0A8W4F7V8, A0A8W4FCQ5, A0A8W4FDA3, A0A8W4FF30, A0A8W4FJ50, AAAS, ABL1, ABRAXAS1, ACD, ACTR1A, ADRM1, AHCTF1, AJUBA, AKAP9, ALMS1, ANAPC1, ANAPC10, ANAPC11, ANAPC15, ANAPC16, ANAPC2, ANAPC4, ANAPC5, ANAPC7, ANKLE2, ANKRD28, ARPP19, ATM, ATR, ATRIP, ATRX, AURKA, AURKB, B9D2, BABAM1, BABAM2, BANF1, BARD1, BIRC5, BLM, BLZF1, BORA, BRCA1, BRCC3, BRIP1, BUB1, BUB1B, BUB3, CABLES1, CC2D1B, CCNA1, CCNA2, CCNB1, CCNB2, CCND1, CCND2, CCND3, CCNE1, CCNE2, CCNH, CCP110, CDC14A, CDC16, CDC20, CDC23, CDC25A, CDC25B, CDC25C, CDC26, CDC27, CDC45, CDC6, CDC7, CDCA5, CDCA8, CDK1, CDK11, CDK2, CDK4, CDK6, CDK7, CDKN1A, CDKN1B, CDKN1C, CDKN2A, CDKN2B, CDKN2C, CDT1, CENPA, CENPC, CENPE, CENPF, CENPH, CENPI, CENPK, CENPL, CENPM, CENPN, CENPO, CENPP, CENPQ, CENPS, CENPT, CENPU, CENPW, CENPX, CEP131, CEP135, CEP152, CEP164, CEP192, CEP250, CEP290, CEP41, CEP43, CEP57, CEP63, CEP70, CEP72, CEP76, CEP78, CETN2, CHEK1, CHEK2, CHMP2A, CHMP2B, CHMP3, CHMP4A, CHMP4B, CHMP4C, CHMP6, CHMP7, CHTF18, CKAP5, CKS1B, CLASP1, CLASP2, CLIP1, CLSPN, CNTRL, COP1, CPAP, CSNK1A1, CSNK1D, CSNK1E, CSNK2A1, CSNK2A2, CTC1, DAXX, DBF4, DCTN1, DCTN2, DCTN3, DKC1, DMC1, DNA2, DSCC1, DSN1, DYNC1I1, DYNC1I2, DYNC1LI1, DYNC1LI2, DYNLL1, DYNLL2, DYRK1A, E2F1, E2F2, E2F3, E2F4, E2F5, EMD, EML4, ERCC6L, ESCO1, ESCO2, ESPL1, EXO1, F1SRM6, FBXL7, FBXO5, FEN1, FIGNL1, FIRRM, FKBPL, FOXM1, FZR1, GAR1, GINS1, GINS2, GINS3, GINS4, GMNN, GOLGA2, GORASP1, GORASP2, GSK3B, GTSE1, H2AB2, H2AC14, H2AC18, H2AC20, H2AC6, H2AC8, H2AJ, H2AX, H2AZ2, H2BC11, H2BC12, H2BC21, H2BC26, H2BC5, H2BC8, H3-3A, H3C14, H3C4, H4C11, HAUS1, HAUS2, HAUS4, HAUS5, HAUS6, HAUS7, HAUS8, HDAC1, HDAC8, HERC2, HJURP, HMMR, HSP90AA1, HSP90AB1, HUS1, INCENP, IST1, JAK2, KAT5, KIF18A, KIF20A, KIF23, KIF2A, KIF2B, KIF2C, KMT5A, KNTC1, KPNB1, LBR, LCMT1, LIG1, LIN37, LIN52, LIN54, LIN9, LMNA, LMNB1, LOC100127131, LOC100153925, LOC100155267, LOC100510930, LOC100525613, LOC100627016, LOC110258677, LPIN1, LPIN2, LPIN3, LY6G5B, LYN, MAD1L1, MAD2L1, MAPK1, MAPK11, MAPK14, MAPK3, MAPRE1, MASTL, MAU2, MCM10, MCM2, MCM3, MCM4, MCM5, MCM6, MCM7, MCM8, MCPH1, MDC1, MDM2, MIS12, MIS18A, MIS18BP1, MNAT1, MRE11, MZT1, NBN, NCAPD2, NCAPD3, NCAPG, NCAPG2, NCAPH, NCAPH2, NDC1, NDC80, NDE1, NDEL1, NEDD1, NEK11, NEK6, NEK7, NEK9, NHP2, NINL, NIPBL, NME7, NOP10, NPAP1, NPM1, NSD2, NSL1, NUDC, NUF2, NUMA1, NUP107, NUP133, NUP153, NUP155, NUP160, NUP188, NUP205, NUP210, NUP214, NUP35, NUP37, NUP42, NUP43, NUP50, NUP54, NUP58, NUP62, NUP85, NUP88, NUP93, NUP98, OBI1, ODF2, OFD1, OIP5, OPTN, ORC1, ORC2, ORC3, ORC4, ORC5, ORC6, PAFAH1B1, PCM1, PCNA, PDS5A, PDS5B, PHF8, PHLDA1, PIAS4, PIF1, PKMYT1, PLK1, PLK3, PLK4, PMF1, POLA1, POLA2, POLD1, POLD2, POLD3, POLD4, POLE, POLE2, POLE3, POLE4, POM121C, POT1, PPME1, PPP1CB, PPP1CC, PPP1R12A, PPP1R12B, PPP2CA, PPP2CB, PPP2R1A, PPP2R1B, PPP2R2A, PPP2R3B, PPP2R5A, PPP2R5B, PPP2R5C, PPP2R5D, PPP2R5E, PPP6C, PPP6R3, PRIM1, PRIM2, PRKACA, PRKAR2B, PRKCA, PSMA3, PSMA6, PSMA7, PSMB1, PSMB2, PSMB3, PSMB7, PSMC1, PSMC2, PSMC3, PSMC4, PSMC6, PSMD1, PSMD11, PSMD12, PSMD13, PSMD14, PSMD2, PSMD3, PSMD6, PSMD7, PSMD8, PTK6, PTTG1, RAB2A, RAB8A, RAD1, RAD17, RAD21, RAD50, RAD51, RAD9A, RAD9B, RAE1, RANGAP1, RB1, RBBP7, RBBP8, RBL1, RBL2, RBM39, RBX1, RCC2, RFC1, RFC2, RFC3, RFC4, RFC5, RGPD4, RHNO1, RMI1, RMI2, RNF168, RNF8, RPA1, RPA2, RPA3, RPS27, RPS27A, RSF1, RTEL1, RUVBL1, SDCCAG8, SEC13, SEH1L, SFI1, SFN, SGO1, SGO2, SHQ1, SIRT2, SKA1, SKA2, SKP1, SKP2, SMARCA5, SMC1A, SMC2, SMC3, SMC4, SPAST, SPC24, SPC25, SPDL1, SRC, SSNA1, STAG1, STAG2, STN1, SUMO1, TAOK1, TEN1, TERF1, TERF2, TERF2IP, TERT, TFDP1, TFDP2, TICRR, TINF2, TOP3A, TOPBP1, TP53, TP53BP1, TPR, TPX2, TUBA1A, TUBA1B, TUBA3D, TUBA4A, TUBA8, TUBAL3, TUBB, TUBB1, TUBB2A, TUBB3, TUBB4B, TUBB6, TUBG2, TUBGCP3, TUBGCP5, TUBGCP6, UBA52, UBC, UBE2C, UBE2D1, UBE2E1, UBE2I, UBE2S, UIMC1, VPS4A, VRK1, VRK2, WAPL, WEE1, WRAP53, WRN, XPO1, YWHAB, YWHAE, YWHAG, YWHAH, ZNF385A, ZW10, ZWILCH, ZWINT